# Protein translocation > endoplasmic reticulum > co-translational insertion system > Sec61 subcomplex

Organism: Physcomitrium patens
Source: MapMan bin assignment (PLAZA 5.0)

Protein translocation > endoplasmic reticulum > co-translational insertion system > Sec61 subcomplex > subunit alpha (2):
- LOC112276941 (uncharacterized LOC112276941)
- LOC112285909 (uncharacterized LOC112285909)

Protein translocation > endoplasmic reticulum > co-translational insertion system > Sec61 subcomplex > subunit beta (3):
LOC112273939, LOC112295087, LOC112296050

Protein translocation > endoplasmic reticulum > co-translational insertion system > Sec61 subcomplex > subunit gamma (4):
LOC112290754, Pp3c18_13150, LOC112280074, Pp3c19_3570

Identifier: 23.3.1.3
Parent bin: Protein translocation > endoplasmic reticulum > co-translational insertion system
Child terms with annotated genes: Protein translocation > endoplasmic reticulum > co-translational insertion system > Sec61 subcomplex > subunit alpha (2); Protein translocation > endoplasmic reticulum > co-translational insertion system > Sec61 subcomplex > subunit beta (3); Protein translocation > endoplasmic reticulum > co-translational insertion system > Sec61 subcomplex > subunit gamma (4)
